Clusters of the STRING functional association network
Organism: Acinetobacter bouvetii
Each line gives the genes, then the name.

EXE25_03675; EXE25_03680; EXE25_03685; EXE25_03690; EXE25_00775 -> Mixed, incl. MgtC family, and Response to pH
EXE25_03420; EXE25_03430; EXE25_03435; EXE25_02205; EXE25_02210; GCA_001485025_01262; GCA_001485025_01263; EXE25_02220; EXE25_02225; EXE25_02235; EXE25_02240; EXE25_02245; gltS-2; EXE25_04280; EXE25_04285; lspA; ribF; EXE25_04305; GCA_001485025_01936; EXE25_04315; GCA_001485025_02078; GCA_001485025_02079; dcm; GCA_001485025_02528; vsr; EXE25_07440; EXE25_07430 -> Mostly uncharacterized, incl. L-threonine transmembrane transporter activity, and DNA alkylation
EXE25_02205; EXE25_02210; GCA_001485025_01262; GCA_001485025_01263; EXE25_02220; EXE25_02225; EXE25_02235; EXE25_02240; EXE25_02245; gltS-2; EXE25_04280; EXE25_04285; lspA; ribF; EXE25_04305; GCA_001485025_01936; EXE25_04315; GCA_001485025_02078; GCA_001485025_02079; dcm; GCA_001485025_02528; vsr -> Mostly uncharacterized, incl. L-threonine transmembrane transporter activity, and DNA alkylation
gltS-2; EXE25_04280; EXE25_04285; lspA; ribF; EXE25_04305; GCA_001485025_01936; EXE25_04315; dcm; GCA_001485025_02528; vsr -> Mostly uncharacterized, incl. L-glutamate import, and Cytidylyltransferase-like
gltS-2; EXE25_04280; EXE25_04285; lspA; ribF; EXE25_04305 -> Mixed, incl. L-glutamate import, and Cytidylyltransferase-like
EXE25_02205; EXE25_02210; GCA_001485025_01262; GCA_001485025_01263; EXE25_02220; EXE25_02225; EXE25_02235; EXE25_02240; EXE25_02245; GCA_001485025_02078; GCA_001485025_02079 -> Mixed, incl. L-threonine transmembrane transporter activity, and N-6 DNA Methylase
EXE25_02205; EXE25_02210; GCA_001485025_01263; EXE25_02220; EXE25_02225 -> Mixed, incl. FAD-linked oxidase-like, C-terminal, and Pirin, C-terminal domain
EXE25_03420; EXE25_03430; EXE25_03435; EXE25_07440; EXE25_07430 -> Mixed, incl. Regulation of pH, and 6-O-methylguanine DNA methyltransferase, DNA binding domain
EXE25_15330; EXE25_15900; rsmA; pdxA; EXE25_15875; EXE25_15870; EXE25_15865 -> Mixed, incl. Aldehyde biosynthetic process, and Calcineurin-like phosphoesterase
GCA_001485025_00288; EXE25_03390; EXE25_03395; EXE25_03765; yccS; EXE25_03775; EXE25_03785; EXE25_08895; GCA_001485025_00669; GCA_001485025_00670; GCA_001485025_00671; EXE25_12660; EXE25_15525; EXE25_15705; EXE25_17020; EXE25_17015; EXE25_17010; EXE25_10050; EXE25_10055; EXE25_10435; EXE25_14320; EXE25_05595; EXE25_05600; EXE25_05605; EXE25_05610; EXE25_05615; EXE25_04865; EXE25_04875; EXE25_04880; EXE25_04915; uppP; GCA_001485025_02163; EXE25_08545; EXE25_08540; EXE25_07470; EXE25_17915; EXE25_17910; EXE25_17905; rlmF; EXE25_14805; EXE25_14800; EXE25_14795; EXE25_14790; EXE25_14785 -> Mostly uncharacterized, incl. Pertussis, and Cell wall organization or biogenesis
GCA_001485025_00288; EXE25_03390; EXE25_03395; EXE25_03765; yccS; EXE25_03775; EXE25_03785; EXE25_08895; GCA_001485025_00669; GCA_001485025_00670; GCA_001485025_00671; EXE25_12660; EXE25_15525; EXE25_15705; EXE25_17020; EXE25_17015; EXE25_17010; EXE25_10050; EXE25_10055; EXE25_14320; EXE25_05595; EXE25_05600; EXE25_04915; uppP; GCA_001485025_02163; EXE25_08545; EXE25_08540; EXE25_07470; EXE25_17915; EXE25_17910; EXE25_17905; rlmF; EXE25_14805; EXE25_14800; EXE25_14795; EXE25_14790; EXE25_14785 -> Mixed, incl. Pertussis, and Cell wall organization or biogenesis
EXE25_08895; GCA_001485025_00669; GCA_001485025_00670; GCA_001485025_00671; EXE25_12660; EXE25_15525; EXE25_17020; EXE25_17015; EXE25_17010; EXE25_10050; EXE25_10055; EXE25_14320; EXE25_05595; EXE25_05600; EXE25_04915; uppP; GCA_001485025_02163; EXE25_08545; EXE25_08540; EXE25_07470; EXE25_17915; EXE25_17910; EXE25_17905; EXE25_14805; EXE25_14800; EXE25_14795; EXE25_14790; EXE25_14785 -> Mostly uncharacterized, incl. Pertussis, and Bacterial OB-fold
EXE25_08895; GCA_001485025_00669; GCA_001485025_00670; GCA_001485025_00671; EXE25_15525; EXE25_17020; EXE25_17015; EXE25_17010; EXE25_14320; EXE25_05595; EXE25_05600; EXE25_04915; uppP; GCA_001485025_02163; EXE25_08545; EXE25_08540; EXE25_07470; EXE25_14805; EXE25_14800; EXE25_14795; EXE25_14790; EXE25_14785 -> Mixed, incl. Pertussis, and Bacterial OB-fold
EXE25_08895; GCA_001485025_00669; GCA_001485025_00670; GCA_001485025_00671; EXE25_15525; EXE25_14320; EXE25_05595; EXE25_05600; EXE25_04915; GCA_001485025_02163; EXE25_07470; EXE25_14805; EXE25_14800; EXE25_14795; EXE25_14790; EXE25_14785 -> Mixed, incl. Pertussis, and Bacterial OB-fold
EXE25_08895; EXE25_15525; EXE25_14320; EXE25_04915; EXE25_07470 -> Bacterial OB-fold, and Response to acidic pH
EXE25_05595; EXE25_05600; EXE25_14805; EXE25_14800; EXE25_14795; EXE25_14790 -> Pertussis, and PapD-like superfamily
EXE25_03765; yccS; EXE25_03775; EXE25_03785; EXE25_15705 -> Mixed, incl. DUF218 domain, and YcxB-like protein
EXE25_15390; EXE25_15395; EXE25_15400; GCA_001485025_00450; GCA_001485025_00451; GCA_001485025_00452; EXE25_04200; GCA_001485025_02058; EXE25_04910; EXE25_04920; EXE25_04925; EXE25_04930; EXE25_04940; GCA_001485025_02077; GCA_001485025_02327; GCA_001485025_02328; EXE25_05070; EXE25_05075; EXE25_05080 -> Mixed, incl. YqaJ-like viral recombinase domain, and DNA integration
EXE25_15390; EXE25_15395; EXE25_15400; GCA_001485025_00450; GCA_001485025_00451; GCA_001485025_00452; EXE25_04200; GCA_001485025_02077; GCA_001485025_02327; GCA_001485025_02328; EXE25_05070; EXE25_05075; EXE25_05080 -> Mixed, incl. YqaJ-like viral recombinase domain, and DNA integration
GCA_001485025_02077; GCA_001485025_02327; EXE25_05070; EXE25_05075; EXE25_05080 -> YqaJ-like viral recombinase domain, and Inovirus Gp2
GCA_001485025_02058; EXE25_04910; EXE25_04920; EXE25_04925; EXE25_04930; EXE25_04940 -> Sugar (and other) transporter, and Signal
EXE25_04205; EXE25_04210; EXE25_04215; EXE25_04220; EXE25_04225; EXE25_04230; EXE25_04235; EXE25_04240; EXE25_04245; wrbA; EXE25_01680; EXE25_05565; EXE25_04965; EXE25_04970; EXE25_11345; dctA; EXE25_07515; lysM; EXE25_17230 -> Mostly uncharacterized, incl. Flavodoxin, conserved site, and BON domain
EXE25_04220; EXE25_04225; EXE25_04230; EXE25_04235; EXE25_04240; EXE25_04245 -> Mixed, incl. Tautomerase/MIF superfamily, and uroporphyrin-III C-methyltransferase activity
EXE25_04215; wrbA; EXE25_01680; EXE25_05565; EXE25_11345; lysM; EXE25_17230 -> Mixed, incl. Flavodoxin, conserved site, and BON domain
EXE25_15275; EXE25_15280; EXE25_15380; EXE25_15385; EXE25_12610; EXE25_12605; tusD; EXE25_15565; EXE25_15570; tusE; EXE25_02580; EXE25_16955; EXE25_16950; hflD; mnmA; nudJ; EXE25_16925; EXE25_16920; dacC; EXE25_16910; EXE25_16905; EXE25_17470; EXE25_14290; EXE25_14285; EXE25_05685; GCA_001485025_02814; EXE25_07690; dacD; EXE25_07680; EXE25_07675 -> Mostly uncharacterized, incl. DsrEFH-like, and Beta-lactamase enzyme family
EXE25_12610; EXE25_12605; tusD; EXE25_15565; EXE25_15570; tusE; hflD; mnmA; nudJ; EXE25_16925; EXE25_16920; dacC; EXE25_16910; EXE25_16905; EXE25_17470; EXE25_14290; EXE25_14285; GCA_001485025_02814; EXE25_07690; dacD; EXE25_07680; EXE25_07675 -> Mixed, incl. DsrEFH-like, and Beta-lactamase enzyme family
hflD; mnmA; nudJ; EXE25_16925; EXE25_16920; dacC; EXE25_16910; EXE25_16905; EXE25_17470; GCA_001485025_02814; EXE25_07690; dacD; EXE25_07680; EXE25_07675 -> Mixed, incl. Beta-lactamase enzyme family, and NAD metabolic process
hflD; mnmA; nudJ; EXE25_16925; EXE25_16920 -> Mixed, incl. Gamma carbonic anhydrase-like, and NUDIX hydrolase, conserved site
dacC; EXE25_07690; dacD; EXE25_07680; EXE25_07675 -> Beta-lactamase enzyme family, and NAD metabolic process
tusD; EXE25_15565; EXE25_15570; tusE; EXE25_14290; EXE25_14285 -> DsrEFH-like, and Cold shock, CspA
EXE25_15380; EXE25_15385; EXE25_02580; EXE25_16955; EXE25_16950; EXE25_05685 -> Transition metal ion transmembrane transporter activity, and Transmembrane helix
GCA_001485025_00263; GCA_001485025_00264; EXE25_03280; EXE25_03440; EXE25_03445; trpS; ppk1; EXE25_03575; EXE25_01050; EXE25_01375; phoU; EXE25_03070; EXE25_03075; EXE25_03080; GCA_001485025_01422; dinB; EXE25_16995; pstC; pstA; pstB; sohB; EXE25_16970; EXE25_16965; GCA_001485025_01469; EXE25_04470; ppk1-2 -> Mixed, incl. Phosphate ion transport, and Polyphosphate kinase
phoU; EXE25_03070; EXE25_03075; EXE25_03080; GCA_001485025_01422; dinB; EXE25_16995; pstC; pstA; pstB; sohB; EXE25_16970; EXE25_16965; GCA_001485025_01469 -> Mixed, incl. Phosphate ion transport, and UmuC domain
phoU; EXE25_16995; pstC; pstA; pstB -> Phosphate ion transport
EXE25_02250; truB; trmB; EXE25_11535; trmL; serS -> Mixed, incl. tRNA methyltransferase activity, and tRNA pseudouridine synthesis
EXE25_03070; EXE25_03075; EXE25_03080; GCA_001485025_01422; dinB -> Mixed, incl. UmuC domain, and Lysozyme activity
GCA_001485025_00263; GCA_001485025_00264; EXE25_03280; EXE25_03575; EXE25_01050 -> Mixed, incl. DNA synthesis involved in DNA repair, and Phosphate ion transmembrane transport
EXE25_13390; EXE25_13385; EXE25_11940; EXE25_11950; GCA_001485025_00206; GCA_001485025_00253; EXE25_03220; GCA_001485025_00255; EXE25_03225; EXE25_03230; EXE25_03980; EXE25_15990; GCA_001485025_00555; EXE25_09045; EXE25_09050; GCA_001485025_00570; GCA_001485025_00655; EXE25_12695; EXE25_12690; EXE25_12685; EXE25_15580; GCA_001485025_00942; GCA_001485025_01124; EXE25_17040; leuE; EXE25_16815; EXE25_14400; GCA_001485025_01845; GCA_001485025_01846; EXE25_05735; GCA_001485025_01914; EXE25_06680; EXE25_07100; EXE25_07105; EXE25_07110; EXE25_07115; EXE25_08810; EXE25_08805; EXE25_08790; EXE25_08695; EXE25_08240; EXE25_08235; EXE25_11450; EXE25_11455; EXE25_11460; EXE25_11900; sbmA; EXE25_07645; EXE25_07640; EXE25_07635; EXE25_07425; EXE25_07420 -> Mixed, incl. LysE type translocator, and N-acetyltransferase activity
EXE25_13390; EXE25_13385; EXE25_11940; EXE25_03980; EXE25_15990; EXE25_12695; EXE25_12690; EXE25_12685; GCA_001485025_00942; GCA_001485025_01124; leuE; EXE25_16815; EXE25_14400; EXE25_05735; GCA_001485025_01914; EXE25_06680; EXE25_07100; EXE25_07105; EXE25_07110; EXE25_07115; EXE25_08810; EXE25_08805; EXE25_08790; EXE25_08695; EXE25_08240; EXE25_08235; EXE25_11450; EXE25_11455; EXE25_11460; EXE25_11900; sbmA; EXE25_07645; EXE25_07640; EXE25_07635 -> Mixed, incl. LysE type translocator, and Transcription regulator HTH, GntR
EXE25_13390; EXE25_13385; EXE25_11940; EXE25_03980; EXE25_15990; EXE25_12695; EXE25_12690; EXE25_12685; GCA_001485025_00942; GCA_001485025_01124; leuE; EXE25_16815; EXE25_14400; EXE25_05735; GCA_001485025_01914; EXE25_06680; EXE25_07100; EXE25_07105; EXE25_07110; EXE25_07115; EXE25_08810; EXE25_08805; EXE25_08790; EXE25_08695; EXE25_08240; EXE25_08235; EXE25_11450; EXE25_11455; EXE25_11460 -> Mixed, incl. LysE type translocator, and Transcription regulator HTH, GntR
